Organism: Solanum lycopersicum

Ligands in cell-cell communication lists:
- K4B7Z1: listed by PlantPhoneDB; from orthologs

Receptor: K4AWX9